Pathway: Steroid biosynthesis - Equus asinus (ass)
KEGG pathway eai00100
Organism: Equus asinus (ass) (Eukaryotes > Animals > Mammals > Perissodactyla)
Genes are placed on KEGG's reference pathway by orthology. The organism may not use every step.
Class: Metabolism > Lipid metabolism

## Cholesterol biosynthesis, FPP => cholesterol (module M00101, complete in this genome)
1) trans,trans-Farnesyl diphosphate => Presqualene diphosphate. 2 trans,trans-Farnesyl diphosphate <=> Diphosphate + Presqualene diphosphate (R00702, EC 2.5.1.21). Catalysed by farnesyl-diphosphate farnesyltransferase: FDFT1 (106822581).
2) Presqualene diphosphate => Squalene. Presqualene diphosphate + NADPH + H+ <=> Diphosphate + Squalene + NADP+ (R02872, EC 2.5.1.21). Catalysed by farnesyl-diphosphate farnesyltransferase: FDFT1.
3) Squalene => (S)-2,3-Epoxysqualene. Squalene + Oxygen + [Reduced NADPH---hemoprotein reductase] <=> (S)-2,3-Epoxysqualene + [Oxidized NADPH---hemoprotein reductase] + H2O (R02874, EC 1.14.14.17). Catalysed by squalene monooxygenase: SQLE (106839365).
4) (S)-2,3-Epoxysqualene <=> Lanosterol (R03199, EC 5.4.99.7). Catalysed by lanosterol synthase: LSS (106842988).
5) Lanosterol => 4,4-Dimethyl-5alpha-cholesta-8,14,24-trien-3beta-ol. Lanosterol + 3 [Reduced NADPH---hemoprotein reductase] + 3 Oxygen <=> 4,4-Dimethyl-5alpha-cholesta-8,14,24-trien-3beta-ol + Formate + 3 [Oxidized NADPH---hemoprotein reductase] + 4 H2O (R05640, EC 1.14.14.154). Catalysed by sterol 14alpha-demethylase: CYP51A1 (106832249).
6) 4,4-Dimethyl-5alpha-cholesta-8,14,24-trien-3beta-ol => 14-Demethyllanosterol. 14-Demethyllanosterol + NADP+ <=> 4,4-Dimethyl-5alpha-cholesta-8,14,24-trien-3beta-ol + NADPH + H+ (R05639, EC 1.3.1.70). Catalysed by Delta14-sterol reductase: TM7SF2 (106833598); Delta14-sterol reductase (lamin-B receptor): LBR (106844724).
7) 14-Demethyllanosterol => 4alpha-Methylzymosterol-4-carboxylate. 14-Demethyllanosterol + 6 Ferrocytochrome b5 + 3 Oxygen + 6 H+ <=> 4alpha-Methylzymosterol-4-carboxylate + 6 Ferricytochrome b5 + 4 H2O (R07509, EC 1.14.18.9). Catalysed by methylsterol monooxygenase: MSMO1 (106837736).
8) 4alpha-Methylzymosterol-4-carboxylate => 3-Keto-4-methylzymosterol. 4alpha-Methylzymosterol-4-carboxylate + NADP+ <=> 3-Keto-4-methylzymosterol + NADPH + H+ + CO2 (R07494, EC 1.1.1.170). Catalysed by sterol-4alpha-carboxylate 3-dehydrogenase (decarboxylating): NSDHL (106834275).
9) 3-Keto-4-methylzymosterol => 4alpha-Methylzymosterol. 3-Keto-4-methylzymosterol + NADPH + H+ <=> 4alpha-Methylzymosterol + NADP+ (R07495, EC 1.1.1.270). Catalysed by 17beta-estradiol 17-dehydrogenase / 3beta-hydroxysteroid 3-dehydrogenase: HSD17B7 (106823694).
10) 4alpha-Methylzymosterol => 4alpha-Carboxy-5alpha-cholesta-8,24-dien-3beta-ol. 4alpha-Methylzymosterol + 6 Ferrocytochrome b5 + 3 Oxygen + 6 H+ <=> 4alpha-Carboxy-5alpha-cholesta-8,24-dien-3beta-ol + 6 Ferricytochrome b5 + 4 H2O (R12403, EC 1.14.18.9). Catalysed by methylsterol monooxygenase: MSMO1.
11) 4alpha-Carboxy-5alpha-cholesta-8,24-dien-3beta-ol => Zymosterone. 4alpha-Carboxy-5alpha-cholesta-8,24-dien-3beta-ol + NADP+ <=> Zymosterone + NADPH + H+ + CO2 (R12404, EC 1.1.1.170). Catalysed by sterol-4alpha-carboxylate 3-dehydrogenase (decarboxylating): NSDHL.
12) Zymosterone => Zymosterol. Zymosterone + NADPH + H+ <=> Zymosterol + NADP+ (R12405, EC 1.1.1.270). Catalysed by 17beta-estradiol 17-dehydrogenase / 3beta-hydroxysteroid 3-dehydrogenase: HSD17B7.
13) Zymosterol <=> 5alpha-Cholest-8-en-3beta-ol. Zymosterol + NADPH + H+ <=> 5alpha-Cholest-8-en-3beta-ol + NADP+ (R07498, EC 1.3.1.72). Catalysed by Delta24-sterol reductase: DHCR24 (106833221).
14) 5alpha-Cholest-8-en-3beta-ol => Lathosterol. Lathosterol <=> 5alpha-Cholest-8-en-3beta-ol (R03353, EC 5.3.3.5). Catalysed by cholestenol Delta-isomerase: EBP (106827435).
15) Lathosterol => 7-Dehydrocholesterol. Lathosterol + 2 Ferrocytochrome b5 + Oxygen + 2 H+ <=> 7-Dehydrocholesterol + 2 Ferricytochrome b5 + 2 H2O (R07215, EC 1.14.19.20). Catalysed by Delta7-sterol 5-desaturase: SC5D (106842373).
16) 7-Dehydrocholesterol => Cholesterol. Cholesterol + NAD+ <=> 7-Dehydrocholesterol + NADH + H+ (R01451, EC 1.3.1.21). Catalysed by 7-dehydrocholesterol reductase: DHCR7 (106822732). Alternatively: Cholesterol + NADP+ <=> 7-Dehydrocholesterol + NADPH + H+ (R01456, EC 1.3.1.21). Catalysed by 7-dehydrocholesterol reductase: DHCR7.

## Cholecalciferol biosynthesis (module M00103, complete in this genome)
1) 7-Dehydrocholesterol => Vitamin D3. 7-Dehydrocholesterol + hn <=> Vitamin D3 (R03311). Non-enzymatic.
2) Vitamin D3 => Calcidiol. Calcidiol + [Oxidized NADPH---hemoprotein reductase] + H2O <=> Vitamin D3 + [Reduced NADPH---hemoprotein reductase] + Oxygen (R03611, EC 1.14.14.24). Catalysed by vitamin D 25-hydroxylase: CYP2R1 (106830430).
3) Calcidiol => Calcitriol. Calcidiol + 2 Reduced adrenal ferredoxin + 2 H+ + Oxygen <=> Calcitriol + Oxidized adrenal ferredoxin + H2O (R03610, EC 1.14.15.18). Catalysed by calcidiol 1-monooxygenase (25-hydroxyvitamin D3 1alpha-hydroxylase): CYP27B1 (106833020).

## Further reactions
* Obtusifoliol => 4alpha-Methyl-5alpha-ergosta-8,14,24(28)-trien-3beta-ol. Obtusifoliol + 3 [Reduced NADPH---hemoprotein reductase] + 3 Oxygen <=> 4alpha-Methyl-5alpha-ergosta-8,14,24(28)-trien-3beta-ol + Formate + 3 [Oxidized NADPH---hemoprotein reductase] + 4 H2O (R05731, EC 1.14.14.154). Catalysed by sterol 14alpha-demethylase: CYP51A1.
* 4alpha-Methyl-5alpha-ergosta-8,14,24(28)-trien-3beta-ol => 4alpha-Methylfecosterol. 4alpha-Methyl-5alpha-ergosta-8,14,24(28)-trien-3beta-ol + NADPH + H+ <=> 4alpha-Methylfecosterol + NADP+ (R07483, EC 1.3.1.70). Catalysed by Delta14-sterol reductase: TM7SF2.
* 4alpha-Methylfecosterol <=> 24-Methylenelophenol (R07484, EC 5.3.3.5). Catalysed by cholestenol Delta-isomerase: EBP.
* Delta7-Avenasterol => 5-Dehydroavenasterol. Delta7-Avenasterol + 2 Ferrocytochrome b5 + Oxygen + 2 H+ <=> 5-Dehydroavenasterol + 2 Ferricytochrome b5 + 2 H2O (R07486, EC 1.14.19.20). Catalysed by Delta7-sterol 5-desaturase: SC5D.
* 5-Dehydroavenasterol <=> Isofucosterol (R07487, EC 1.3.1.21). Catalysed by 7-dehydrocholesterol reductase: DHCR7.
* Isofucosterol => beta-Sitosterol. Isofucosterol + NADPH + H+ <=> beta-Sitosterol + NADP+ (R07488, EC 1.3.1.-). Catalysed by Delta24-sterol reductase: DHCR24.
* Episterol => 5-Dehydroepisterol. Episterol + 2 Ferrocytochrome b5 + Oxygen + 2 H+ <=> 5-Dehydroepisterol + 2 Ferricytochrome b5 + 2 H2O (R07491, EC 1.14.19.20). Catalysed by Delta7-sterol 5-desaturase: SC5D.
* 5-Dehydroepisterol <=> 24-Methylenecholesterol (R07492, EC 1.3.1.21). Catalysed by 7-dehydrocholesterol reductase: DHCR7.
* 24-Methylenecholesterol => Campesterol. 24-Methylenecholesterol + NADPH + H+ <=> Campesterol + NADP+ (R07493, EC 1.3.1.-). Catalysed by Delta24-sterol reductase: DHCR24.
* Episterol => 5,7,24(28)-Ergostatrienol. Episterol + 2 Ferrocytochrome b5 + Oxygen + 2 H+ <=> 5,7,24(28)-Ergostatrienol + 2 Ferricytochrome b5 + 2 H2O (R07505). Catalysed by Delta7-sterol 5-desaturase: SC5D.
* 24-Methylenecholesterol => 24-epi-Campesterol. 24-Methylenecholesterol + NADPH + H+ <=> 24-epi-Campesterol + NADP+ (R11096, EC 1.3.1.-). Catalysed by Delta24-sterol reductase: DHCR24.
* Lanosterol <=> 24,25-Dihydrolanosterol. Lanosterol + NADPH + H+ <=> 24,25-Dihydrolanosterol + NADP+ (R03689, EC 1.3.1.72). Catalysed by Delta24-sterol reductase: DHCR24.
* Lanosterol => 4,4-Dimethyl-5alpha-cholesta-8,14,24-trien-3beta-ol. Lanosterol + 6 Reduced ferredoxin + 6 H+ + 3 Oxygen <=> 4,4-Dimethyl-5alpha-cholesta-8,14,24-trien-3beta-ol + Formate + 6 Oxidized ferredoxin + 4 H2O (R12323, EC 1.14.15.36). Catalysed by sterol 14alpha-demethylase: CYP51A1.
* 14-Demethyllanosterol <=> 4,4-Dimethyl-5alpha-cholesta-8-en-3beta-ol. 14-Demethyllanosterol + NADPH + H+ <=> 4,4-Dimethyl-5alpha-cholesta-8-en-3beta-ol + NADP+ (R07499, EC 1.3.1.72). Catalysed by Delta24-sterol reductase: DHCR24.
* Zymosterol <=> 5alpha-Cholesta-7,24-dien-3beta-ol (R04804, EC 5.3.3.5). Catalysed by cholestenol Delta-isomerase: EBP.
* 7-Dehydrodesmosterol <=> 7-Dehydrocholesterol. 7-Dehydrodesmosterol + NADPH + H+ <=> 7-Dehydrocholesterol + NADP+ (R07507, EC 1.3.1.72). Catalysed by Delta24-sterol reductase: DHCR24.
* Lathosterol <=> 5alpha-Cholesta-7,24-dien-3beta-ol. Lathosterol + NADP+ <=> 5alpha-Cholesta-7,24-dien-3beta-ol + NADPH + H+ (R05703, EC 1.3.1.72). Catalysed by Delta24-sterol reductase: DHCR24.
* Cholesterol <=> Desmosterol. Cholesterol + NADP+ <=> Desmosterol + H+ + NADPH (R01457, EC 1.3.1.72). Catalysed by Delta24-sterol reductase: DHCR24.
* Cholesterol <=> Cholesterol ester. Acyl-CoA + Cholesterol <=> CoA + Cholesterol ester (R01461, EC 2.3.1.26). Catalysed by sterol O-acyltransferase: SOAT2 (106835276), SOAT1 (106833928).
* Cholesterol ester => Cholesterol. Cholesterol ester + H2O <=> Cholesterol + Fatty acid (R01462, EC 3.1.1.13). Catalysed by lysosomal acid lipase/cholesteryl ester hydrolase: LIPA (106831920); bile salt-stimulated lipase: CEL (106845365).
* Calcidiol => Secalciferol. Calcidiol + 2 Reduced adrenal ferredoxin + 2 H+ + Oxygen <=> Secalciferol + 2 Oxidized adrenal ferredoxin + H2O (R09516, EC 1.14.15.16). Catalysed by vitamin D3 24-hydroxylase: CYP24A1 (106825434).
* Calcitriol => Calcitetrol. Calcitriol + 2 Reduced adrenal ferredoxin + 2 H+ + Oxygen <=> Calcitetrol + 2 Oxidized adrenal ferredoxin + H2O (R09515, EC 1.14.15.16). Catalysed by vitamin D3 24-hydroxylase: CYP24A1.

## Compounds on the reference map, across all species
Cholesterol; trans,trans-Farnesyl diphosphate; Squalene; (S)-2,3-Epoxysqualene; 7-Dehydrocholesterol; Lathosterol; Calcidiol; Calcitriol; Ergosterol; Lanosterol; beta-Sitosterol; Campesterol; Desmosterol; Cycloartenol; Obtusifoliol; Cycloeucalenol; Cholesterol ester; Presqualene diphosphate; 5alpha-Cholest-8-en-3beta-ol; Fecosterol; 4alpha-Methylzymosterol; 7-Dehydrodesmosterol; 14-Demethyllanosterol; 24,25-Dihydrolanosterol; Zymosterol; 5alpha-Cholesta-7,24-dien-3beta-ol; Ergosta-5,7,22,24(28)-tetraen-3beta-ol; Vitamin D2; Stigmasterol; Vitamin D3; Secalciferol; Brassicasterol; Isofucosterol; 24-Methylidenecycloartanol; 4,4-Dimethyl-5alpha-cholesta-8,14,24-trien-3beta-ol; 4alpha-Methyl-5alpha-ergosta-8,14,24(28)-trien-3beta-ol; 24-Methylenelophenol; 24-Ethylidenelophenol; 4alpha-Methylfecosterol; Episterol; 5-Dehydroepisterol; 24-Methylenecholesterol; Delta7-Avenasterol; 5-Dehydroavenasterol; 4alpha-Methylzymosterol-4-carboxylate; 3-Keto-4-methylzymosterol; 4,4-Dimethyl-5alpha-cholesta-8-en-3beta-ol; Calcitetrol; 24-epi-Campesterol; 4alpha-Carboxy-5alpha-cholesta-8,24-dien-3beta-ol; 3beta-Hydroxy-4beta,14alpha-dimethyl-9beta,19-cyclo-5alpha-ergost-24(24(1))-en-4alpha-carboxylate; 3beta-Hydroxyergosta-7,24(24(1))-dien-4alpha-carboxylate; 4alpha-Carboxy-stigmasta-7,24(24(1))-dien-3beta-ol; Cycloeucalenone; Episterone; Avenastenone; Zymosterone

## Modules complete in this genome
* Cholecalciferol biosynthesis (M00103)
* Cholesterol biosynthesis, FPP => cholesterol (M00101)

## Related pathways
* Primary bile acid biosynthesis; Steroid hormone biosynthesis; Terpenoid backbone biosynthesis
